One subsystem of EMBL GEMs Coraliomargarita akajimensis DSM 45221, a genome-scale metabolic model of Coraliomargarita akajimensis DSM 45221: 73 reactions and 36 genes.
The model file names no subsystems; reactions are grouped by the subsystem or pathway that their identifiers have in BiGG, VMH, KEGG or MetaCyc, so a group may be only a fragment of its pathway.

1. Adenosine deaminase, EC 3.5.4.4
   Adenosine + H+ + H2O => Inosine + Ammonium  (cytosol)
   Genes: WP_013041965.1

2. Insosine kinase, EC 2.7.1.73
   ATP + Inosine => ADP + H+ + IMP  (cytosol)
   Genes: WP_013042852.1

3. Purine-nucleoside phosphorylase (Inosine), EC 2.4.2.15
   Inosine + Phosphate <=> Hypoxanthine + Alpha-D-Ribose 1-phosphate  (cytosol)
   Genes: WP_013044757.1

4. Hypoxanthine phosphoribosyltransferase (Hypoxanthine), EC 2.4.2.8
   Hypoxanthine + 5-Phospho-alpha-D-ribose 1-diphosphate => IMP + Diphosphate  (cytosol)
   Genes: WP_013043354.1

5. Purine-nucleoside phosphorylase (Deoxyinosine), EC 2.4.2.4
   Deoxyinosine + Phosphate <=> 2-Deoxy-D-ribose 1-phosphate + Hypoxanthine  (cytosol)
   Genes: WP_013044757.1

6. Deoxyuridine phosphorylase, EC 2.4.2.4
   Deoxyuridine + Phosphate <=> 2-Deoxy-D-ribose 1-phosphate + Uracil  (cytosol)
   Genes: WP_013044756.1

7. Purine-nucleoside phosphorylase (Deoxyadenosine), EC 2.4.2.1
   Deoxyadenosine + Phosphate <=> 2-Deoxy-D-ribose 1-phosphate + Adenine  (cytosol)
   Genes: WP_013044757.1

8. Purine-nucleoside phosphorylase (Deoxyguanosine), EC 2.4.2.4
   Deoxyguanosine + Phosphate <=> 2-Deoxy-D-ribose 1-phosphate + Guanine  (cytosol)
   Genes: WP_013044757.1

9. Thymidine phosphorylase, EC 2.4.2.4
   Phosphate + Thymidine <=> 2-Deoxy-D-ribose 1-phosphate + Thymine  (cytosol)
   Genes: WP_013044756.1

10. Guanine phosphoribosyltransferase, EC 2.4.2.8
   Guanine + 5-Phospho-alpha-D-ribose 1-diphosphate => GMP + Diphosphate  (cytosol)
   Genes: WP_013043354.1

11. Guanylate kinase (GMP:ATP), EC 2.7.4.8
   ATP + GMP <=> ADP + GDP  (cytosol)
   Genes: WP_013043872.1

12. Purine-nucleoside phosphorylase (Guanosine), EC 2.4.2.15
   Guanosine + Phosphate <=> Guanine + Alpha-D-Ribose 1-phosphate  (cytosol)
   Genes: WP_013044757.1

13. Purine-nucleoside phosphorylase (Adenosine), EC 2.4.2.1
   Adenosine + Phosphate <=> Adenine + Alpha-D-Ribose 1-phosphate  (cytosol)
   Genes: WP_013044757.1

14. Adenine deaminase, EC 3.5.4.2
   Adenine + H+ + H2O => Hypoxanthine + Ammonium  (cytosol)
   Genes: WP_013042595.1

15. Purine-nucleoside phosphorylase (Xanthosine), EC 2.4.2.1
   Phosphate + Xanthosine <=> Alpha-D-Ribose 1-phosphate + Xanthine  (cytosol)
   Genes: WP_013044757.1

16. Pyrimidine-nucleoside phosphorylase (uracil), EC 2.4.2.3
   Phosphate + Uridine <=> Alpha-D-Ribose 1-phosphate + Uracil  (cytosol)
   Genes: WP_013044756.1

17. Uracil phosphoribosyltransferase, EC 2.4.2.9
   5-Phospho-alpha-D-ribose 1-diphosphate + Uracil => Diphosphate + UMP  (cytosol)
   Genes: WP_013044758.1

18. UMP kinase, EC 2.7.4.4
   ATP + UMP <=> ADP + UDP  (cytosol)
   Genes: WP_013044024.1 or WP_013044591.1

19. Adenylate kinase, EC 2.7.4.3
   AMP + ATP <=> 2 ADP  (cytosol)
   Genes: WP_013041962.1

20. Adentylate kinase (GTP), EC 2.7.4.4
   AMP + GTP <=> ADP + GDP  (cytosol)
   Genes: WP_013041962.1 or WP_013043872.1

21. Adenosine kinase, EC 2.7.1.74
   Adenosine + ATP => ADP + AMP + H+  (cytosol)
   Genes: WP_013041962.1 or WP_013042852.1

22. Ap4A synthetase, EC 2.7.7
   2 ATP + H+ => P1,P4-Bis(5'-adenosyl) tetraphosphate + Diphosphate  (cytosol)
   Genes: WP_013043294.1

23. Ap4A hydrolase, EC 3.6.1.41
   P1,P4-Bis(5'-adenosyl) tetraphosphate + H2O => 2 ADP + 2 H+  (cytosol)
   Genes: WP_013044751.1

24. ATP amine hydrolysis (spontaneous), EC 3.5.4.18
   ATP + H+ + H2O => ITP + Ammonium  (cytosol)
   Genes: none (spontaneous)

25. Adentylate kinase (ITP)
   AMP + ITP <=> ADP + IDP  (cytosol)
   Genes: WP_013041962.1

26. Nucleoside triphosphate pyrophosphorylase (itp), EC 3.6.1.8
   H2O + ITP => H+ + IMP + Diphosphate  (cytosol)
   Genes: WP_013044765.1

27. Cytosine deaminase, EC 3.5.4.1
   Cytosine + H+ + H2O => Ammonium + Uracil  (cytosol)
   Genes: WP_083777494.1

28. Cytidine deaminase, EC 3.5.4.5
   Cytidine + H+ + H2O => Ammonium + Uridine  (cytosol)
   Genes: WP_013043551.1

29. Cytidylate kinase (CMP), EC 2.7.4.25
   ATP + CMP <=> ADP + CDP  (cytosol)
   Genes: WP_013044024.1

30. Nucleoside-diphosphate kinase (ATP:CDP), EC 2.7.4.6
   ATP + CDP <=> ADP + CTP  (cytosol)
   Genes: WP_013041962.1 or WP_013043388.1

31. Nucleoside triphosphate pyrophosphorylase (ctp), EC 3.6.1.8
   CTP + H2O => CMP + H+ + Diphosphate  (cytosol)
   Genes: WP_013041766.1

32. Ribonucleoside triphosphate reductase  CTP, EC 1.17.4.2
   CTP + Reduced thioredoxin => DCTP + H2O + Oxidized thioredoxin  (cytosol)
   Genes: WP_013044087.1

33. Nucleoside-diphosphate kinase (ATP:dCDP), EC 2.7.4.6
   ATP + DCDP <=> ADP + DCTP  (cytosol)
   Genes: WP_013041962.1 or WP_013043388.1

34. Nucleoside triphosphate pyrophosphorylase (dctp), EC 3.6.1.65
   DCTP + H2O => DCMP + H+ + Diphosphate  (cytosol)
   Genes: WP_013041766.1 or WP_013043471.1

35. Cytidylate kinase (dCMP), EC 2.7.4.25
   ATP + DCMP <=> ADP + DCDP  (cytosol)
   Genes: WP_013044024.1

36. Pyruvate kinase(4), EC 2.7.1.40
   CDP + H+ + Phosphoenolpyruvate => CTP + Pyruvate  (cytosol)
   Genes: WP_013043949.1

37. Ribonucleoside-diphosphate reductase (CDP), EC 1.17.4.1
   CDP + Reduced thioredoxin => DCDP + H2O + Oxidized thioredoxin  (cytosol)
   Genes: WP_013042683.1 or WP_013042729.1 or (WP_013043219.1 and WP_013043220.1)

38. Deoxyadenosine deaminase, EC 3.5.4.4
   Deoxyadenosine + H+ + H2O => Deoxyinosine + Ammonium  (cytosol)
   Genes: WP_013041965.1

39. Deoxycytidine deaminase, EC 3.5.4.5
   Deoxycytidine + H+ + H2O => Deoxyuridine + Ammonium  (cytosol)
   Genes: WP_013043551.1

40. Diguanylate cyclase
   2 GTP => 2 Diphosphate + Cyclic diguanosine monophosphate  (cytosol)
   Genes: WP_013043055.1 or WP_013043103.1 or WP_013043653.1 or WP_013043753.1 or WP_013044803.1 or WP_083777420.1

41. GTP amine hydrolysis (spontaneous)
   GTP + H+ + H2O => Ammonium + XTP  (cytosol)
   Genes: none (spontaneous)

42. Nucleoside triphosphate pyrophosphorylase (xtp), EC 3.6.1.66
   H2O + XTP => H+ + Diphosphate + Xanthosine 5'-phosphate  (cytosol)
   Genes: WP_013044765.1

43. Linear diguanylate phosphodiesterase
   H2O + 5-Phosphoguanylyl(3->5)guanosine => 2 GMP + H+  (cytosol)

44. Nucleoside-diphosphate kinase (ATP:GDP), EC 2.7.4.6
   ATP + GDP <=> ADP + GTP  (cytosol)
   Genes: WP_013041962.1 or WP_013043388.1

45. Nucleoside-diphosphate kinase (ATP:UDP), EC 2.7.4.6
   ATP + UDP <=> ADP + UTP  (cytosol)
   Genes: WP_013041962.1 or WP_013043388.1

46. Nucleoside triphosphate pyrophosphorylase (utp), EC 3.6.1.8
   H2O + UTP => H+ + Diphosphate + UMP  (cytosol)
   Genes: WP_013041766.1

47. Ribonucleoside triphosphate reductase  UTP, EC 1.17.4.2
   Reduced thioredoxin + UTP => DUTP + H2O + Oxidized thioredoxin  (cytosol)
   Genes: WP_013044087.1

48. DUTP diphosphatase, EC 3.6.1.23
   DUTP + H2O => DUMP + H+ + Diphosphate  (cytosol)
   Genes: WP_013041766.1 or WP_013043471.1

49. Thymidylate synthase, EC 2.1.1.45
   DUMP + 5,10-Methylenetetrahydrofolate => 7,8-Dihydrofolate + DTMP  (cytosol)
   Genes: WP_013043069.1

50. DTMP kinase, EC 2.7.4.9
   ATP + DTMP <=> ADP + DTDP  (cytosol)
   Genes: WP_013044498.1

51. Nucleoside-diphosphate kinase (ATP:dTDP), EC 2.7.4.6
   ATP + DTDP <=> ADP + DTTP  (cytosol)
   Genes: WP_013041962.1 or WP_013043388.1

52. Nucleoside triphosphate pyrophosphorylase (dttp), EC 3.6.1.19
   DTTP + H2O => DTMP + H+ + Diphosphate  (cytosol)
   Genes: WP_013041766.1 or WP_013043471.1

53. Uridylate kinase (dUMP), EC 2.7.4.9
   ATP + DUMP <=> ADP + DUDP  (cytosol)
   Genes: WP_013044591.1

54. Nucleoside-diphosphate kinase (ATP:dUDP), EC 2.7.4.6
   ATP + DUDP <=> ADP + DUTP  (cytosol)
   Genes: WP_013041962.1 or WP_013043388.1

55. Nicotinate-nucleotide adenylyltransferase, EC 2.7.7.18
   ATP + H+ + Nicotinate D-ribonucleotide <=> Deamino-NAD+ + Diphosphate  (cytosol)
   Genes: WP_013043161.1

56. Nucleoside triphosphate pyrophosphorylase (gtp), EC 3.6.1.8
   GTP + H2O => GMP + H+ + Diphosphate  (cytosol)
   Genes: WP_013041766.1

57. Nucleoside triphosphate pyrophosphorylase (atp), EC 3.6.1.8
   ATP + H2O => AMP + H+ + Diphosphate  (cytosol)
   Genes: WP_013041766.1

58. Nucleoside triphosphate tripolyhydrolase
   GTP + H2O => Guanosine + Inorganic triphosphate  (cytosol)
   Genes: WP_013043501.1

59. Guanosine kinase, EC 2.7.1.73
   ATP + Guanosine => ADP + GMP + H+  (cytosol)
   Genes: WP_013042852.1

60. Pyruvate kinase(2), EC 2.7.1.40
   H+ + Phosphoenolpyruvate + UDP => Pyruvate + UTP  (cytosol)
   Genes: WP_013043949.1

61. Pyruvate kinase(3), EC 2.7.1.40
   GDP + H+ + Phosphoenolpyruvate => GTP + Pyruvate  (cytosol)
   Genes: WP_013043949.1

62. Ribonucleoside-diphosphate reductase (ADP), EC 1.17.4.1
   ADP + Reduced thioredoxin => DADP + H2O + Oxidized thioredoxin  (cytosol)
   Genes: WP_013042683.1 or WP_013042729.1 or (WP_013043219.1 and WP_013043220.1)

63. Deoxyadenylate kinase, EC 2.7.4.3
   ATP + DAMP <=> ADP + DADP  (cytosol)
   Genes: WP_013041962.1 or WP_013042460.1

64. Nucleoside-diphosphate kinase (ATP:dADP), EC 2.7.4.6
   ATP + DADP <=> ADP + DATP  (cytosol)
   Genes: WP_013041962.1 or WP_013043388.1

65. Nucleoside triphosphate pyrophosphorylase (datp), EC 3.6.1.19
   DATP + H2O => DAMP + H+ + Diphosphate  (cytosol)
   Genes: WP_013041766.1

66. Ribonucleoside-diphosphate reductase (GDP), EC 1.17.4.1
   GDP + Reduced thioredoxin => DGDP + H2O + Oxidized thioredoxin  (cytosol)
   Genes: WP_013042683.1 or WP_013042729.1 or (WP_013043219.1 and WP_013043220.1)

67. Deoxyguanylate kinase (dGMP:ATP), EC 2.7.4.8
   ATP + DGMP <=> ADP + DGDP  (cytosol)
   Genes: WP_013043872.1

68. Nucleoside-diphosphate kinase (ATP:dGDP), EC 2.7.4.6
   ATP + DGDP <=> ADP + DGTP  (cytosol)
   Genes: WP_013041962.1 or WP_013043388.1

69. Nucleoside triphosphate pyrophosphorylase (dgtp), EC 3.6.1.19
   DGTP + H2O => DGMP + H+ + Diphosphate  (cytosol)
   Genes: WP_013041766.1

70. Nucleoside triphosphate tripolyhydrolase, EC 3.1.5.1
   DGTP + H2O => Deoxyguanosine + Inorganic triphosphate  (cytosol)
   Genes: WP_013043501.1

71. Ribonucleoside-diphosphate reductase (UDP), EC 1.17.4.1
   Reduced thioredoxin + UDP => DUDP + H2O + Oxidized thioredoxin  (cytosol)
   Genes: WP_013042683.1 or WP_013042729.1 or (WP_013043219.1 and WP_013043220.1)

72. Ribonucleoside triphosphate reductase  ATP, EC 1.17.4.2
   ATP + Reduced thioredoxin => DATP + H2O + Oxidized thioredoxin  (cytosol)
   Genes: WP_013044087.1

73. Ribonucleoside triphosphate reductase  GTP, EC 1.17.4.2
   GTP + Reduced thioredoxin => DGTP + H2O + Oxidized thioredoxin  (cytosol)
   Genes: WP_013044087.1

Genes: WP_013041965.1, WP_013042595.1, WP_013041962.1, WP_013043872.1, WP_013042852.1, WP_013044751.1, WP_013043294.1, WP_083777494.1, WP_013043551.1, WP_013044024.1, WP_013042460.1, WP_013043055.1, WP_013043103.1, WP_013043653.1, WP_013043753.1, WP_013044803.1, WP_083777420.1, WP_013044498.1, WP_013044756.1, WP_013041766.1, WP_013043471.1, WP_013043354.1, WP_013043388.1, WP_013043161.1, WP_013044765.1, WP_013043501.1, WP_013044757.1, WP_013043949.1, WP_013042683.1, WP_013042729.1, WP_013043219.1, WP_013043220.1, WP_013044087.1, WP_013043069.1, WP_013044591.1, WP_013044758.1

Subsystem: Nucleotide Salvage Pathway